Pentose phosphate pathway - Borreliella valaisiana
KEGG pathway bvt00030
Organism: Borreliella valaisiana (Prokaryotes > Bacteria > Spirochaetota > Borreliella)
Genes are placed on KEGG's reference pathway by orthology. The organism may not use every step.
Class: Metabolism > Carbohydrate metabolism

## Pentose phosphate pathway, oxidative phase, glucose-6P => ribulose-5P (module M00006, complete in this genome)
(1) beta-D-Glucose 6-phosphate => D-Glucono-1,5-lactone 6-phosphate. beta-D-Glucose 6-phosphate + NADP+ <=> D-Glucono-1,5-lactone 6-phosphate + NADPH + H+ (R02736, EC 1.1.1.363, 1.1.1.49). Catalysed by glucose-6-phosphate 1-dehydrogenase: P613_03255. Alternatively: beta-D-Glucose 6-phosphate + NAD+ <=> D-Glucono-1,5-lactone 6-phosphate + NADH + H+ (R10907, EC 1.1.1.363). Catalysed by glucose-6-phosphate 1-dehydrogenase: P613_03255.
(2) D-Glucono-1,5-lactone 6-phosphate => 6-Phospho-D-gluconate. D-Glucono-1,5-lactone 6-phosphate + H2O <=> 6-Phospho-D-gluconate (R02035, EC 3.1.1.31). Catalysed by 6-phosphogluconolactonase: P613_01125.
(3) 6-Phospho-D-gluconate => D-Ribulose 5-phosphate. 6-Phospho-D-gluconate + NADP+ <=> D-Ribulose 5-phosphate + CO2 + NADPH + H+ (R01528, EC 1.1.1.44). Catalysed by 6-phosphogluconate dehydrogenase: P613_02840. Alternatively: 6-Phospho-D-gluconate + NAD+ <=> D-Ribulose 5-phosphate + CO2 + NADH + H+ (R10221, EC 1.1.1.343). Catalysed by 6-phosphogluconate dehydrogenase: P613_02840.

## Pentose phosphate pathway (Pentose phosphate cycle) (module M00004, partly present)
(1) beta-D-Glucose 6-phosphate => D-Glucono-1,5-lactone 6-phosphate. Reaction R02736 (P613_03255), as in step 1 of module M00006. Alternatively: Reaction R10907 (P613_03255), as in step 1 of module M00006.
(2) D-Glucono-1,5-lactone 6-phosphate => 6-Phospho-D-gluconate. Reaction R02035 (P613_01125), as in step 2 of module M00006.
(3) 6-Phospho-D-gluconate => D-Ribulose 5-phosphate. Reaction R01528 (P613_02840), as in step 3 of module M00006. Alternatively: Reaction R10221 (P613_02840), as in step 3 of module M00006.
(4) D-Ribulose 5-phosphate <=> D-Xylulose 5-phosphate. Reaction R01529. No gene is listed for this step.
(5) From the product of step 3: D-Ribulose 5-phosphate <=> D-Ribose 5-phosphate. D-Ribose 5-phosphate <=> D-Ribulose 5-phosphate (R01056, EC 5.3.1.6). Catalysed by ribose 5-phosphate isomerase A: P613_03360.
(6) D-Ribose 5-phosphate + D-Xylulose 5-phosphate <=> Sedoheptulose 7-phosphate + D-Glyceraldehyde 3-phosphate. Reaction R01641. No gene is listed for this step.
(7) Sedoheptulose 7-phosphate + D-Glyceraldehyde 3-phosphate <=> D-Erythrose 4-phosphate + D-Fructose 6-phosphate. Reaction R08575. No gene is listed for this step.
(8) D-Erythrose 4-phosphate + D-Xylulose 5-phosphate <=> D-Fructose 6-phosphate + D-Glyceraldehyde 3-phosphate. Reaction R01067. No gene is listed for this step.
(9) D-Fructose 6-phosphate <=> alpha-D-Glucose 6-phosphate. alpha-D-Glucose 6-phosphate <=> D-Fructose 6-phosphate (R13199, EC 5.3.1.9). Catalysed by glucose-6-phosphate isomerase: pgi (P613_03730).
(10) alpha-D-Glucose 6-phosphate <=> beta-D-Glucose 6-phosphate (R02739, EC 5.3.1.9). Catalysed by glucose-6-phosphate isomerase: pgi.

## Formaldehyde assimilation, ribulose monophosphate pathway (module M00345, partly present)
(1) D-Ribulose 5-phosphate + Formaldehyde <=> D-arabino-Hex-3-ulose 6-phosphate. Reaction R05338. No gene is listed for this step.
(2) D-arabino-Hex-3-ulose 6-phosphate <=> D-Fructose 6-phosphate. Reaction R05339. No gene is listed for this step.
(3) D-Fructose 6-phosphate => D-Fructose 1,6-bisphosphate. ATP + D-Fructose 6-phosphate <=> ADP + D-Fructose 1,6-bisphosphate (R00756, EC 2.7.1.11). Catalysed by 6-phosphofructokinase 1: P613_03715.
(4) D-Fructose 1,6-bisphosphate <=> D-Glyceraldehyde 3-phosphate. D-Fructose 1,6-bisphosphate <=> Glycerone phosphate + D-Glyceraldehyde 3-phosphate (R01068, EC 4.1.2.13). Catalysed by fructose-bisphosphate aldolase, class II: P613_02255.

## Further reactions
  D-Ribose 5-phosphate <=> 5-Phospho-alpha-D-ribose 1-diphosphate. ATP + D-Ribose 5-phosphate <=> AMP + 5-Phospho-alpha-D-ribose 1-diphosphate (R01049, EC 2.7.6.1). Catalysed by ribose-phosphate pyrophosphokinase: P613_02755.
  D-Fructose 6-phosphate <=> D-Fructose 1,6-bisphosphate. Diphosphate + D-Fructose 6-phosphate <=> Orthophosphate + D-Fructose 1,6-bisphosphate (R00764, EC 2.7.1.90). Catalysed by diphosphate-dependent phosphofructokinase: P613_00100.
  alpha-D-Glucose 6-phosphate <=> beta-D-Fructose 6-phosphate (R02740, EC 5.3.1.9). Catalysed by glucose-6-phosphate isomerase: pgi.
  alpha-D-Ribose 1-phosphate <=> D-Ribose 5-phosphate (R01057, EC 5.4.2.2). Catalysed by phosphoglucomutase: P613_00020.

## Modules complete in this genome
  PRPP biosynthesis, ribose-5P => PRPP (M00005)
  Pentose phosphate pathway, oxidative phase, glucose-6P => ribulose-5P (M00006)
